Peptidoglycan biosynthesis - Actinocatenispora sera
KEGG pathway aser00550
Organism: Actinocatenispora sera (Prokaryotes > Bacteria > Actinomycetota > Actinocatenispora)
Projected from a reference pathway through KEGG orthologs, so not all of it need apply to this organism.
Class: Metabolism > Glycan biosynthesis and metabolism

Reactions
* UDP-N-acetyl-alpha-D-glucosamine => UDP-N-acetyl-3-(1-carboxyvinyl)-D-glucosamine. Phosphoenolpyruvate + UDP-N-acetyl-alpha-D-glucosamine <=> UDP-N-acetyl-3-(1-carboxyvinyl)-D-glucosamine + Orthophosphate (R00660, EC 2.5.1.7). Catalysed by UDP-N-acetylglucosamine 1-carboxyvinyltransferase: murA_1 (Asera_32320), murA_2 (Asera_39100), Asera_61690.
* UDP-N-acetyl-3-(1-carboxyvinyl)-D-glucosamine => UDP-N-acetylmuramate. UDP-N-acetylmuramate + NAD+ <=> UDP-N-acetyl-3-(1-carboxyvinyl)-D-glucosamine + NADH + H+ (R03191, EC 1.3.1.98). Catalysed by UDP-N-acetylmuramate dehydrogenase: murB (Asera_06680).
* UDP-N-acetylmuramate => UDP-N-acetylmuramoyl-L-alanine. ATP + UDP-N-acetylmuramate + L-Alanine <=> ADP + Orthophosphate + UDP-N-acetylmuramoyl-L-alanine (R03193, EC 6.3.2.8). Catalysed by UDP-N-acetylmuramate--alanine ligase: murC (Asera_50190).
* UDP-N-acetylmuramoyl-L-alanine => UDP-N-acetylmuramoyl-L-alanyl-D-glutamate. ATP + UDP-N-acetylmuramoyl-L-alanine + D-Glutamate <=> ADP + Orthophosphate + UDP-N-acetylmuramoyl-L-alanyl-D-glutamate (R02783, EC 6.3.2.9). Catalysed by UDP-N-acetylmuramoylalanine--D-glutamate ligase: murD (Asera_50220).
* UDP-N-acetylmuramoyl-L-alanyl-gamma-D-glutamyl-L-lysine + D-Alanyl-D-alanine => UDPMurNAc(oyl-L-Ala-D-gamma-Glu-L-Lys-D-Ala-D-Ala). ATP + UDP-N-acetylmuramoyl-L-alanyl-gamma-D-glutamyl-L-lysine + D-Alanyl-D-alanine <=> ADP + Orthophosphate + UDPMurNAc(oyl-L-Ala-D-gamma-Glu-L-Lys-D-Ala-D-Ala) (R04573, EC 6.3.2.10). Catalysed by UDP-N-acetylmuramoyl-tripeptide--D-alanyl-D-alanine ligase: murF (Asera_50240).
* UDPMurNAc(oyl-L-Ala-D-gamma-Glu-L-Lys-D-Ala-D-Ala) + di-trans,poly-cis-Undecaprenyl phosphate => MurAc(oyl-L-Ala-D-gamma-Glu-L-Lys-D-Ala-D-Ala)-diphospho-undecaprenol. UDPMurNAc(oyl-L-Ala-D-gamma-Glu-L-Lys-D-Ala-D-Ala) + di-trans,poly-cis-Undecaprenyl phosphate <=> UMP + MurAc(oyl-L-Ala-D-gamma-Glu-L-Lys-D-Ala-D-Ala)-diphospho-undecaprenol (R05629, EC 2.7.8.13). Catalysed by phospho-N-acetylmuramoyl-pentapeptide-transferase: mraY (Asera_50230).
* MurAc(oyl-L-Ala-D-gamma-Glu-L-Lys-D-Ala-D-Ala)-diphospho-undecaprenol => Undecaprenyl-diphospho-N-acetylmuramoyl-(N-acetylglucosamine)-L-alanyl-gamma-D-glutamyl-L-lysyl-D-alanyl-D-alanine. MurAc(oyl-L-Ala-D-gamma-Glu-L-Lys-D-Ala-D-Ala)-diphospho-undecaprenol + UDP-N-acetyl-alpha-D-glucosamine <=> Undecaprenyl-diphospho-N-acetylmuramoyl-(N-acetylglucosamine)-L-alanyl-gamma-D-glutamyl-L-lysyl-D-alanyl-D-alanine + UDP (R05662, EC 2.4.1.227). Catalysed by UDP-N-acetylglucosamine--N-acetylmuramyl-(pentapeptide) pyrophosphoryl-undecaprenol N-acetylglucosamine transferase: murG_1 (Asera_50200), murG_2 (Asera_58760).
* Undecaprenyl-diphospho-N-acetylmuramoyl-(N-acetylglucosamine)-L-alanyl-gamma-D-glutamyl-L-lysyl-D-alanyl-D-alanine => Undecaprenyl-diphospho-N-acetylmuramoyl-(N-acetylglucosamine)-L-alanyl-D-isoglutaminyl-L-lysyl-D-alanyl-D-alanine. ATP + Undecaprenyl-diphospho-N-acetylmuramoyl-(N-acetylglucosamine)-L-alanyl-gamma-D-glutamyl-L-lysyl-D-alanyl-D-alanine + Ammonia <=> ADP + Orthophosphate + Undecaprenyl-diphospho-N-acetylmuramoyl-(N-acetylglucosamine)-L-alanyl-D-isoglutaminyl-L-lysyl-D-alanyl-D-alanine (R05030, EC 6.3.5.13). Catalysed by lipid II isoglutaminyl synthase (glutamine-hydrolysing): Asera_50310; lipid II isoglutaminyl synthase (glutamine-hydrolysing): Asera_50300.
* UDP-N-acetylmuramoyl-L-alanyl-D-glutamate => UDP-N-acetylmuramoyl-L-alanyl-gamma-D-glutamyl-meso-2,6-diaminopimelate. ATP + UDP-N-acetylmuramoyl-L-alanyl-D-glutamate + meso-2,6-Diaminoheptanedioate <=> ADP + Orthophosphate + UDP-N-acetylmuramoyl-L-alanyl-gamma-D-glutamyl-meso-2,6-diaminopimelate (R02788, EC 6.3.2.13). Catalysed by UDP-N-acetylmuramoyl-L-alanyl-D-glutamate--2,6-diaminopimelate ligase: murE (Asera_50250).
* UDP-N-acetylmuramoyl-L-alanyl-gamma-D-glutamyl-meso-2,6-diaminopimelate + D-Alanyl-D-alanine => UDP-N-acetylmuramoyl-L-alanyl-D-glutamyl-6-carboxy-L-lysyl-D-alanyl-D-alanine. ATP + UDP-N-acetylmuramoyl-L-alanyl-gamma-D-glutamyl-meso-2,6-diaminopimelate + D-Alanyl-D-alanine <=> ADP + Orthophosphate + UDP-N-acetylmuramoyl-L-alanyl-D-glutamyl-6-carboxy-L-lysyl-D-alanyl-D-alanine (R04617, EC 6.3.2.10). Catalysed by UDP-N-acetylmuramoyl-tripeptide--D-alanyl-D-alanine ligase: murF.
* UDP-N-acetylmuramoyl-L-alanyl-D-glutamyl-6-carboxy-L-lysyl-D-alanyl-D-alanine + di-trans,poly-cis-Undecaprenyl phosphate => Undecaprenyl-diphospho-N-acetylmuramoyl-L-alanyl-D-glutamyl-meso-2,6-diaminopimeloyl-D-alanyl-D-alanine. UDP-N-acetylmuramoyl-L-alanyl-D-glutamyl-6-carboxy-L-lysyl-D-alanyl-D-alanine + di-trans,poly-cis-Undecaprenyl phosphate <=> UMP + Undecaprenyl-diphospho-N-acetylmuramoyl-L-alanyl-D-glutamyl-meso-2,6-diaminopimeloyl-D-alanyl-D-alanine (R05630, EC 2.7.8.13). Catalysed by phospho-N-acetylmuramoyl-pentapeptide-transferase: mraY.
* Undecaprenyl-diphospho-N-acetylmuramoyl-L-alanyl-D-glutamyl-meso-2,6-diaminopimeloyl-D-alanyl-D-alanine => Undecaprenyl-diphospho-N-acetylmuramoyl-(N-acetylglucosamine)-L-alanyl-D-glutamyl-meso-2,6-diaminopimeloyl-D-alanyl-D-alanine. Undecaprenyl-diphospho-N-acetylmuramoyl-L-alanyl-D-glutamyl-meso-2,6-diaminopimeloyl-D-alanyl-D-alanine + UDP-N-acetyl-alpha-D-glucosamine <=> Undecaprenyl-diphospho-N-acetylmuramoyl-(N-acetylglucosamine)-L-alanyl-D-glutamyl-meso-2,6-diaminopimeloyl-D-alanyl-D-alanine + UDP (R05032, EC 2.4.1.227). Catalysed by UDP-N-acetylglucosamine--N-acetylmuramyl-(pentapeptide) pyrophosphoryl-undecaprenol N-acetylglucosamine transferase: murG_1, murG_2.
* UDP-N-acetyl-3-(1-carboxyvinyl)-D-glucosamine => UDP-N-acetylmuramate. UDP-N-acetylmuramate + NADP+ <=> UDP-N-acetyl-3-(1-carboxyvinyl)-D-glucosamine + NADPH + H+ (R03192, EC 1.3.1.98). Catalysed by UDP-N-acetylmuramate dehydrogenase: murB.
* D-Alanine <=> D-Alanyl-D-alanine. ATP + 2 D-Alanine <=> ADP + Orthophosphate + D-Alanyl-D-alanine (R01150, EC 6.3.2.4). Catalysed by D-alanine-D-alanine ligase: ddlA_1 (Asera_11560), ddlA_2 (Asera_52560).

Other genes on the map
* Asera_12410: cell division protein FtsW [K03588; EC 2.4.99.28]
* ftsW (Asera_50210): cell division protein FtsW [K03588; EC 2.4.99.28]
* pbpB (Asera_50260): penicillin-binding protein PbpB [K03587; EC 3.4.16.4]
* Asera_12400: cell division protein FtsI [K05364]
* Asera_11320: D-alanyl-D-alanine carboxypeptidase [K07259; EC 3.4.16.4, 3.4.21.-]
* Asera_40000: hypothetical protein [K21469; EC 3.4.16.4]
* Asera_58800: D-alanyl-D-alanine carboxypeptidase [K07260; EC 3.4.17.14]
